AGORA2 Haemophilus haemolyticus HK386: Flavonoid, isoflavonoid, and polyphenol metabolism
Organism: Haemophilus haemolyticus HK386
14 reactions and 11 genes.
Reactions are grouped by the subsystem they have in other AGORA2 strains.

- S-Adenosyl-L-methionine + zymosterol <-> S-Adenosyl-L-homocysteine + Fecosterol + H+ in the cytoplasm. S-Adenosyl-L-methionine:zymosterol C-methyltransferase, encoded by WP_005645602.1 or HMPREF1053_RS03610.
- S-Adenosyl-L-methionine + Cycloartenol <-> 24-Methylenecycloartanol + S-Adenosyl-L-homocysteine + H+ in the cytoplasm. S-Adenosyl-L-methionine: Cycloartenol Methyltransferase, encoded by WP_005645602.1 or HMPREF1053_RS03610.
- Caffeoyl-CoA + Pelargonidin 3,5-di-beta-D-glucoside <-> CoA + H+ + Pelargonidin 3-glucoside 5-caffeoylglucoside in the cytoplasm. hydroxycinnamoyl-CoA:anthocyanidin 3,5-diglucoside 5-O-glucoside-6-O-hydroxycinnamoyltransferase, encoded by HMPREF1053_RS08170.
- Caffeoyl-CoA + Delphinidin 3,5-diglucoside <-> CoA + Delphinidin 3-glucoside 5-caffoyl-glucoside + H+ in the cytoplasm. hydroxycinnamoyl-CoA:anthocyanidin 3,5-diglucoside 5-O-glucoside-6-O-hydroxycinnamoyltransferase, encoded by HMPREF1053_RS08170.
- 4-coumaroyl-CoA(4-) + Pelargonidin 3,5-di-beta-D-glucoside <-> Pelargonidin 3-O-beta-D-glucoside 5-O-(6-coumaroyl-beta-D-glucoside) + CoA in the cytoplasm. hydroxycinnamoyl-CoA:anthocyanidin 3,5-diglucoside 5-O-glucoside-6-O-hydroxycinnamoyltransferase, encoded by HMPREF1053_RS08170.
- 4-coumaroyl-CoA(4-) + Delphinidin 3,5-diglucoside <-> Delphinidin 3-O-beta-D-glucoside 5-O-(6-coumaroyl-beta-D-glucoside) + CoA in the cytoplasm. hydroxycinnamoyl-CoA:anthocyanidin 3,5-diglucoside 5-O-glucoside-6-O-hydroxycinnamoyltransferase, encoded by HMPREF1053_RS08170.
- Caffeoyl-CoA + Cyanin <-> Cyanidin 3-glucoside 5-caffeoylglucoside + CoA + H+ in the cytoplasm. hydroxycinnamoyl-CoA:anthocyanidin 3,5-diglucoside 5-O-glucoside-6-O-hydroxycinnamoyltransferase, encoded by HMPREF1053_RS08170.
- 4-coumaroyl-CoA(4-) + Cyanin <-> Cyanidin 3-O-beta-D-glucoside 5-O-(6-coumaroyl-beta-D-glucoside) + CoA in the cytoplasm. hydroxycinnamoyl-CoA:anthocyanidin 3,5-diglucoside 5-O-glucoside-6-O-hydroxycinnamoyltransferase, encoded by HMPREF1053_RS08170.
- anthranilate + Malonyl-CoA <-> CoA + N-Malonylanthranilate in the cytoplasm. Malonyl-CoA:anthranilate N-malonyltransferase, encoded by HMPREF1053_RS05435 or WP_005644842.1.
- NAD+ + (R)-Mandelate <-> Benzoylformate + H+ + NADH in the cytoplasm. (R)-mandelate:NAD+ 2-oxidoreductase, encoded by WP_005644692.1 or HMPREF1053_RS06390 or HMPREF1053_RS08140 or WP_005644082.1.
- H2O + NAD+ + (R)-(+)-Citronellal <-> Citronellate + 2 H+ + NADH in the cytoplasm. (R)-(+)-Citronellal:NAD+ Oxidoreductase, encoded by HMPREF1053_RS06390 or WP_005644692.1 or WP_005644082.1 or HMPREF1053_RS08140.
- H2O + NAD+ + (S)-3,7-Dimethyloct-6-enal <-> Citronellate + 2 H+ + NADH in the cytoplasm. (S)-(-)-Citronellal:NAD+ Oxidoreductase, encoded by WP_005644692.1 or HMPREF1053_RS06390 or HMPREF1053_RS08140 or WP_005644082.1.
- Violaxanthin <-> Neoxanthin in the cytoplasm. violaxanthin-neoxanthin isomerase (epoxide-opening), encoded by HMPREF1053_RS01030 or WP_005645386.1.
- 9-cis-Neoxanthin <-> 9-cis-Violaxanthin in the cytoplasm. violaxanthin-neoxanthin isomerase (epoxide-opening), encoded by WP_005645386.1 or HMPREF1053_RS01030.

Genes: WP_005645602.1, HMPREF1053_RS03610, HMPREF1053_RS08170, HMPREF1053_RS05435, WP_005644842.1, WP_005644692.1, HMPREF1053_RS06390, HMPREF1053_RS08140, WP_005644082.1, HMPREF1053_RS01030, WP_005645386.1